AGORA2 Bifidobacterium coryneforme Bma6: Glycine, serine, alanine, and threonine metabolism
Organism: Bifidobacterium coryneforme Bma6
12 reactions and 12 genes.

- L-aspartate + ATP => 4-Phospho-L-aspartate + ADP in the cytosol. aspartate kinase, irreversible, encoded by Bifidobacterium_coryneforme_Bma6__.RAST.CDS.1322 or Bifidobacterium_coryneforme_Bma6__.RAST.CDS.1323.
- L-Aspartate 4-semialdehyde + Nicotinamide adenine dinucleotide phosphate + hydrogenphosphate <=> 4-Phospho-L-aspartate + proton + Nicotinamide adenine dinucleotide phosphate - reduced in the cytosol. aspartate-semialdehyde dehydrogenase (EC 1.2.1.11), encoded by Bifidobacterium_coryneforme_Bma6__.RAST.CDS.1321. MetaNetX MNXR832.
- S-Aminomethyldihydrolipoylprotein + 5,6,7,8-Tetrahydrofolate => Dihydrolipolprotein + 5,10-Methylenetetrahydrofolate + Ammonium in the cytosol. glycine cleavage complex (EC 2.1.2.10), encoded by Bifidobacterium_coryneforme_Bma6__.RAST.CDS.317 and unknown gene. MetaNetX MNXR82977.
- Dihydrolipolprotein + Nicotinamide adenine dinucleotide => proton + Lipoylprotein + Nicotinamide adenine dinucleotide - reduced in the cytosol. glycine-cleavage complex (EC 1.8.1.4), encoded by Bifidobacterium_coryneforme_Bma6__.RAST.CDS.892 or (Bifidobacterium_coryneforme_Bma6__.RAST.CDS.317 and unknown genes and Bifidobacterium_coryneforme_Bma6__.RAST.CDS.317 and unknown gene). MetaNetX MNXR2572.
- L-serine + 5,6,7,8-Tetrahydrofolate <=> Glycine + Water + 5,10-Methylenetetrahydrofolate in the cytosol. Glycine Hydroxymethyltransferase, Reversible (EC 2.1.2.1), encoded by Bifidobacterium_coryneforme_Bma6__.RAST.CDS.590. Rhea 15484; KEGG R00945; MetaNetX MNXR100142.
- L-homoserine + Nicotinamide adenine dinucleotide <=> L-Aspartate 4-semialdehyde + proton + Nicotinamide adenine dinucleotide - reduced in the cytosol. homoserine dehydrogenase (NADH) (EC 1.1.1.3), encoded by Bifidobacterium_coryneforme_Bma6__.RAST.CDS.1245. MetaNetX MNXR3044.
- L-homoserine + Nicotinamide adenine dinucleotide phosphate <=> L-Aspartate 4-semialdehyde + proton + Nicotinamide adenine dinucleotide phosphate - reduced in the cytosol. homoserine dehydrogenase (NADPH) (EC 1.1.1.3), encoded by Bifidobacterium_coryneforme_Bma6__.RAST.CDS.1245. MetaNetX MNXR3045.
- ATP + L-homoserine => ADP + proton + O-phosphonato-L-homoserine(2-) in the cytosol. homoserine kinase (EC 2.7.1.39), encoded by Bifidobacterium_coryneforme_Bma6__.RAST.CDS.1244. Rhea 13988; KEGG R01771; MetaNetX MNXR100737.
- Water + O-phosphonato-L-homoserine(2-) => hydrogenphosphate + L-threonine in the cytosol. Threonine Synthase (EC 4.2.3.1), encoded by Bifidobacterium_coryneforme_Bma6__.RAST.CDS.589. KEGG R01466; MetaNetX MNXR104846.
- L-threonine => Acetaldehyde + Glycine in the cytosol. Threonine aldolase, encoded by Bifidobacterium_coryneforme_Bma6__.RAST.CDS.993.
- L-threonine => 2-Oxobutanoate + Ammonium in the cytosol. L-Threonine Deaminase (EC 4.3.1.19), encoded by Bifidobacterium_coryneforme_Bma6__.RAST.CDS.106. KEGG R00996; MetaNetX MNXR104714.
- 3-Phospho-D-glycerate + Nicotinamide adenine dinucleotide <=> 3-phosphonatooxypyruvate(3-) + proton + Nicotinamide adenine dinucleotide - reduced in the cytosol. 3-Phospho-D-glycerateNAD+ 2-oxidoreductase (EC 1.1.1.95), encoded by Bifidobacterium_coryneforme_Bma6__.RAST.CDS.601. MetaNetX MNXR4184.

Genes: Bifidobacterium_coryneforme_Bma6__.RAST.CDS.1321, Bifidobacterium_coryneforme_Bma6__.RAST.CDS.1322, Bifidobacterium_coryneforme_Bma6__.RAST.CDS.1323, Bifidobacterium_coryneforme_Bma6__.RAST.CDS.317, Bifidobacterium_coryneforme_Bma6__.RAST.CDS.892, Bifidobacterium_coryneforme_Bma6__.RAST.CDS.590, Bifidobacterium_coryneforme_Bma6__.RAST.CDS.1245, Bifidobacterium_coryneforme_Bma6__.RAST.CDS.1244, Bifidobacterium_coryneforme_Bma6__.RAST.CDS.601, Bifidobacterium_coryneforme_Bma6__.RAST.CDS.993, Bifidobacterium_coryneforme_Bma6__.RAST.CDS.106, Bifidobacterium_coryneforme_Bma6__.RAST.CDS.589